Pathway: Cobalamin transport and metabolism - Bombus vosnesenskii (yellow-faced bumblebee)
KEGG pathway bvk04980
Organism: Bombus vosnesenskii (yellow-faced bumblebee) (Eukaryotes > Animals > Insects > Hymenoptera)
Projected from a reference pathway through KEGG orthologs, so not all of it need apply to this organism.
Class: Organismal Systems > Digestive system

Interactions and regulation (reference wiring, genes placed by orthology):
  Key: -> activation, -| inhibition, => induced expression, =| repressed expression, --- binding, -+- dissociation, ..> indirect effect, -/- lost interaction, ... state change.
  117237905 [ZNF143_76] --- Hcf
  117238326 [MMAB] -> Cob(II)alamin (binding/association)
  Cob(II)alamin --- 117236137 [MMADHC]
  Cob(II)alamin -> 117236137 [MMADHC] (binding/association)
  117236137 [MMADHC] ... Cob(II)alamin

Genes:
  117236137: methylmalonic aciduria and homocystinuria type D homolog, mitochondrial isoform X1 [K26006]
  117238326: corrinoid adenosyltransferase-like isoform X1 [K00798; EC 2.5.1.17]
  117237905: zinc finger protein 76-like isoform X1 [K20828]
  Hcf (117234848): host cell factor [K14966]
  117234065: peroxiredoxin-2-like [K13279; EC 1.11.1.24]
  Prx2 (117238633): peroxiredoxin 1-like [K13279; EC 1.11.1.24]
